Organism: Triticum turgidum
Source: MapMan bin assignment (PLAZA 5.0)

Genes assigned to this bin (2):
- TRITD1Av1G175130
- TRITD1Bv1G160960

MapMan bin: Nucleotide metabolism > pyrimidines > salvage pathway > uracil phosphoribosyltransferase (UPP)
Identifier: 6.2.2.2
Parent bin: Nucleotide metabolism > pyrimidines > salvage pathway
